7-cyano-7-deazaguanine biosynthesis in Chromobacterium violaceum

Class: Purine metabolism. Proteins placed by automatic annotation (unreviewed entries).

Member: 6-carboxytetrahydropterin synthase (EC 4.1.2.50). Genes: CBW21_17205 (A0A202B4X6)
  7,8-dihydroneopterin 3'-triphosphate + H2O = 6-carboxy-5,6,7,8-tetrahydropterin + triphosphate + acetaldehyde + 2 H(+) [RHEA:27966]
Member: 7-carboxy-7-deazaguanine synthase (EC 4.3.99.3). Genes: queE (CBW21_17200, A0A1R0MK85)
  6-carboxy-5,6,7,8-tetrahydropterin + H(+) = 7-carboxy-7-carbaguanine + NH4(+) [RHEA:27974]
Member: 7-cyano-7-deazaguanine synthase (EC 6.3.4.20). Genes: queC (CBW21_17210, A0A202B4Y3)
  7-carboxy-7-carbaguanine + NH4(+) + 2 ATP = 7-cyano-7-carbaguanine + 2 AMP + 2 diphosphate + 2 H(+) [RHEA:27982]
